Oxidative Phosphorylation in Zunongwangia atlantica 22II14 10F7
Subsystem of EMBL GEMs Zunongwangia atlantica 22II14 10F7, a genome-scale metabolic model of Zunongwangia atlantica 22II14 10F7. It holds 13 reactions and 15 genes.
The model file names no subsystems; reactions are grouped by the subsystem or pathway that their identifiers have in BiGG, VMH, KEGG or MetaCyc, so a group may be only a fragment of its pathway.

reaction | equation | compartment | EC | gene rule | PMID
CYTBDpp: Cytochrome oxidase bd (ubiquinol-8: 2 protons) (periplasm) | 2 H+ [cytosol] + 0.5 O2 [cytosol] + Ubiquinol-8 [cytosol] -> H2O [cytosol] + Ubiquinone-8 [cytosol] + 2 H+ [periplasm] | several | - | WP_084841529.1 and WP_084841530.1 | -
GLCDpp: Glucose dehydrogenase (ubiquinone-8 as acceptor) (periplasm) | Ubiquinone-8 [cytosol] + D-Glucose [periplasm] + H2O [periplasm] -> Ubiquinol-8 [cytosol] + D-Gluconate [periplasm] + H+ [periplasm] | several | - | WP_084841679.1 | -
L_LACD2: L-Lactate dehydrogenase (ubiquinone) | L-Lactate + Ubiquinone-8 -> Pyruvate + Ubiquinol-8 | cytosol | 1.1.2.3 | WP_084842991.1 | -
POX: Pyruvate oxidase | H2O + Pyruvate + Ubiquinone-8 -> Acetate + CO2 + Ubiquinol-8 | cytosol | - | WP_084841730.1 | -
L_LACD3: L-Lactate dehydrogenase (menaquinone) | L-Lactate + Menaquinone 8 -> Menaquinol 8 + Pyruvate | cytosol | 1.1.2.3 | WP_084842991.1 | -
NADH10: NADH dehydrogenase (menaquinone-8 & 0 protons) | H+ + Menaquinone 8 + NADH -> Menaquinol 8 + NAD+ | cytosol | - | WP_009778894.1 or WP_084842742.1 | -
NADH5: NADH dehydrogenase (ubiquinone-8 ) | H+ + NADH + Ubiquinone-8 -> NAD+ + Ubiquinol-8 | cytosol | - | WP_009778894.1 | -
NADPHQR2: NADPH Quinone Reductase (Ubiquinone-8) | H+ + NADPH + Ubiquinone-8 -> NADP+ + Ubiquinol-8 | cytosol | - | WP_084840349.1 or WP_084840728.1 | -
NADPHQR3: NADPH Quinone Reductase (Menaquinone-8) | H+ + Menaquinone 8 + NADPH -> Menaquinol 8 + NADP+ | cytosol | - | WP_084840349.1 or WP_084842742.1 | -
TRDR: Thioredoxin reductase (NADPH) | H+ + NADPH + Oxidized thioredoxin -> NADP+ + Reduced thioredoxin | cytosol | 1.8.1.9 | WP_084839719.1 or WP_084840240.1 or WP_084840904.1 or WP_084841548.1 or WP_084842214.1 or (WP_013073791.1 and WP_084841548.1) or (WP_084840240.1 and WP_084841548.1) or (WP_084841548.1 and WP_084842214.1) | -
NADH9: NADH dehydrogenase (demethylmenaquinone-8 & 0 protons) | 2-Demethylmenaquinone 8 + H+ + NADH -> 2-Demethylmenaquinol 8 + NAD+ | cytosol | - | WP_009778894.1 | -
TMAOR2e: Trimethylamine N-oxide reductase (demethylmenaquinol 8) | 2-Demethylmenaquinol 8 [cytosol] + H+ [extracellular space] + Trimethylamine N-oxide [extracellular space] -> 2-Demethylmenaquinone 8 [cytosol] + H2O [extracellular space] + Trimethylamine [extracellular space] | several | - | - | -
NADPHQR4: NADPH Quinone Reductase (2-Demethylmenaquinone-8) | 2-Demethylmenaquinone 8 + H+ + NADPH -> 2-Demethylmenaquinol 8 + NADP+ | cytosol | - | WP_084840349.1 | -

Genes: WP_084841529.1, WP_084841530.1, WP_084841679.1, WP_084842991.1, WP_009778894.1, WP_084842742.1, WP_084840349.1, WP_084840728.1, WP_084841730.1, WP_084839719.1, WP_084840240.1, WP_084840904.1, WP_084841548.1, WP_084842214.1, WP_013073791.1